Ubiquinone biosynthesis in Acinetobacter tjernbergiae DSM 14971 = CIP 107465

Class: Cofactor biosynthesis. Proteins placed by automatic annotation (unreviewed entries).

Member: 4-hydroxybenzoate polyprenyltransferase (EC 2.5.1.39). Genes: ubiA (F990_02854, V2UZX1)
  all-trans-octaprenyl diphosphate + 4-hydroxybenzoate = 4-hydroxy-3-(all-trans-octaprenyl)benzoate + diphosphate [RHEA:27782]
Member: 2-methoxy-6-polyprenyl-1,4-benzoquinol methylase (EC 2.1.1.201); demethylmenaquinone methyltransferase (EC 2.1.1.163). Genes: ubiE (F990_01334, V2V5H2)
  a 2-methoxy-6-(all-trans-polyprenyl)benzene-1,4-diol + S-adenosyl-L-methionine = a 5-methoxy-2-methyl-3-(all-trans-polyprenyl)benzene-1,4-diol + S-adenosyl-L-homocysteine + H(+) [RHEA:28286]
  a 2-demethylmenaquinol + S-adenosyl-L-methionine = a menaquinol + S-adenosyl-L-homocysteine + H(+) [RHEA:42640]
Member: 3-demethylubiquinol 3-O-methyltransferase (EC 2.1.1.64); 2-polyprenyl-6-hydroxyphenol methylase (EC 2.1.1.222). Genes: ubiG (F990_00450, V2UR85)
  a 3-demethylubiquinol + S-adenosyl-L-methionine = a ubiquinol + S-adenosyl-L-homocysteine + H(+) [RHEA:44380]
  a 3-(all-trans-polyprenyl)benzene-1,2-diol + S-adenosyl-L-methionine = a 2-methoxy-6-(all-trans-polyprenyl)phenol + S-adenosyl-L-homocysteine + H(+) [RHEA:31411]
Member: 3-demethoxyubiquinol 3-hydroxylase (EC 1.14.99.60). Genes: coq7 (F990_02003, V2W5C7)
  a 5-methoxy-2-methyl-3-(all-trans-polyprenyl)benzene-1,4-diol + AH2 + O2 = a 3-demethylubiquinol + A + H2O [RHEA:50908]
Other members. Genes: F990_02889 (V2UZW4), F990_02890 (V2V007)
